# Solute transport > carrier-mediated transport > ZIP family

Organism: Setaria italica
Source: MapMan bin assignment (PLAZA 5.0)

Solute transport > carrier-mediated transport > ZIP family > metal cation transporter (ZIP) (12):
Seita.3G112800, Seita.6G026600, Seita.2G090600, Seita.9G366600, Seita.3G208000, Seita.7G234300, Seita.3G208100, Seita.9G146100, Seita.7G190900, Seita.7G273400, Seita.4G237500, Seita.9G146200

Solute transport > carrier-mediated transport > ZIP family > metal cation transporter (ZIP13) (2):
Seita.1G183000, Seita.9G009700

Solute transport > carrier-mediated transport > ZIP family > metal cation transporter (IAR) (1):
Seita.6G178000

Solute transport > carrier-mediated transport > ZIP family > metal cation transporter (ZTP) (2):
- Seita.6G000700
- Seita.1G049500

Identifier: 24.2.11
Parent bin: Solute transport > carrier-mediated transport
Child terms with annotated genes: Solute transport > carrier-mediated transport > ZIP family > metal cation transporter (ZIP) (12); Solute transport > carrier-mediated transport > ZIP family > metal cation transporter (ZIP13) (2); Solute transport > carrier-mediated transport > ZIP family > metal cation transporter (IAR) (1); Solute transport > carrier-mediated transport > ZIP family > metal cation transporter (ZTP) (2)
